One subsystem of EMBL GEMs Pseudonocardia dioxanivorans CB1190, a genome-scale metabolic model of Pseudonocardia dioxanivorans CB1190: 5 reactions and 2 genes.
The model file names no subsystems; reactions are grouped by the subsystem or pathway that their identifiers have in BiGG, VMH, KEGG or MetaCyc, so a group may be only a fragment of its pathway.

reaction | equation | compartment | EC | gene rule | PMID
DCPDPS | Farnesyl diphosphate + 7 Isopentenyl diphosphate -> 7 Diphosphate + (E,E,E,E,E,E,E,Z,Z) Decaprenyl diphosphate | cytosol | - | - | -
UDPDPS2 | Isopentenyl diphosphate + (E,E,E,E,E,E,E,Z,Z) Decaprenyl diphosphate -> Diphosphate + Undecaprenyl diphosphate | cytosol | - | WP_013676543.1 | -
Decaprenyl synthase | Farnesyl diphosphate + 7 Isopentenyl diphosphate -> 7 Diphosphate + All trans Decaprenyl diphosphate | cytosol | 2.5.1.91 | - | -
Undecaprenyl-diphosphate synthase | Isopentenyl diphosphate + All trans Decaprenyl diphosphate -> Diphosphate + Undecaprenyl diphosphate | cytosol | - | WP_013676543.1 | -
2C-methyl-D-erythritol 2,4 cyclodiphosphate dehydratase | 2-C-methyl-D-erythritol 2,4-cyclodiphosphate + H+ -> 1-hydroxy-2-methyl-2-(E)-butenyl 4-diphosphate + H2O | cytosol | - | WP_049803743.1 | -

Subsystem: Polyprenyl Metabolism